External stimuli response > toxic compounds > arsenic > vacuolar sequestration > glutathione S-conjugate transporter
Brassica rapa, MapMan bin assignment (PLAZA 5.0)

Identifier: 26.7.2.4.1
Parent bin: External stimuli response > toxic compounds > arsenic > vacuolar sequestration

Genes assigned to this bin (5):
BraA05t20044Z, BraA09t39131Z, BraA08t34404Z, BraA09t39129Z, BraA07t28784Z
